Type III secretion system in Oscillatoria nigro-viridis PCC 7112

Genome GCF_000317475.1 (Cyanobacteriota); 2 of 37 orthologous groups present.

- MltE, Lytic murein transglycosylase or regulatory protein (may contain LysM/invasin domain), includes type III secretion system proteins IagB/IpgF/YsaH (COG0741): OSC7112_RS09680 (WP_015175729.1, 732 aa)
- YopM, Type III secretion system effector YopM, contains leucine-rich repeats (COG4886): OSC7112_RS01635 (WP_190274314.1, 461 aa), OSC7112_RS07395 (WP_051041488.1, 446 aa), OSC7112_RS08260 (WP_051041498.1, 646 aa), OSC7112_RS14515 (WP_015176604.1, 1221 aa), OSC7112_RS18865 (WP_041622619.1, 262 aa), OSC7112_RS18870 (WP_015177393.1, 271 aa), OSC7112_RS29540 (WP_150111630.1, 336 aa), OSC7112_RS30135 (WP_223300716.1, 231 aa), OSC7112_RS34405 (WP_015175493.1, 575 aa)
Not found in this genome: FlgN (COG3418), LcrH (COG6021), LcrQ (COG6030), SctA (COG6009), SctB (COG6010), SctD (COG6011), SctE (COG5613), SctF (COG6012), SctG (COG3126), SctI (COG6013), SctJ (COG4669), SctK (COG6014), SctL (COG1317), SctN (COG1157), SctO (COG6015), SctP (COG6016), SctQ (COG1886), SctR (COG4790), SctS (COG4794), SctT (COG4791), SctU (COG4792), SctV (COG4789), SctW (COG6017), SycN (COG6023), TyeA (COG6024), YlqH (COG2257), YopE (COG6025), YopH (COG5599), YopP (COG6026), YopR (COG6028), YopT (COG6029), YscB (COG6020), YscE (COG6019), YscG (COG6018), YscX (COG6022)
